Pathway: Phagosome - Danio rerio (zebrafish)
KEGG pathway dre04145
Organism: Danio rerio (zebrafish) (Eukaryotes > Animals > Fishes > Cypriniformes)
The steps and any description are KEGG's general ones. This genome's genes are matched to them by orthology.
Class: Cellular Processes > Transport and catabolism

Phagocytosis is the process of taking in relatively large particles by a cell, and is a central mechanism in the tissue remodeling, inflammation, and defense against infectious agents. A phagosome is formed when the specific receptors on the phagocyte surface recognize ligands on the particle surface. After formation, nascent phagosomes progressively acquire digestive characteristics. This maturation of phagosomes involves regulated interaction with the other membrane organelles, including recycling endosomes, late endosomes and lysosomes. The fusion of phagosomes and lysosomes releases toxic products that kill most bacteria and degrade them into fragments. However, some bacteria have strategies to escape the bactericidal mechanisms associated with phagocytosis and survive within host phagocytes.

## Interactions and regulation
* Key: -> activation, -| inhibition, => induced expression, =| repressed expression, --- binding, -+- dissociation, ..> indirect effect, -/- lost interaction, ... state change.
* the complex of eea1 + rab5aa group (rab5aa, rab5c, rab5ab, rab5b) --- pik3c3
* the complex of dync2h1 group (dync2h1, dync1i1a, dync1h1, dync1li1, dync1i1b, dync1i2b, dync1li2, dync1i2a) + rab7a group (rab7a, rab7b, zgc:100918, si:dkey-13a21.4) + rilp --- the complex of tuba4l group (tuba4l, tuba5, tuba1b, tuba8l4, tuba8l2, tuba2, tuba7l, tuba8l3, tuba1c, tuba1a, tuba8l5, si:ch211-114n24.6) + tubb4bb group (tubb4bb, tubb5, tubb4ba, tubb6, tubb2, tubb1, tubb2b, tubb4bl, zgc:65894)
* tuba4l group --- tubb4bb group

## Genes
* zgc:92606 (100000242): GABA(A) receptor-associated protein [K08341]
* pik3r3b (100000252): phosphoinositide-3-kinase, regulatory subunit 3b (gamma) [K02649]
* rubcn (100000896): run domain Beclin-1-interacting and cysteine-rich domain-containing protein isoform X2 [K19330]
* dynlrb2 (100001191): dynein light chain roadblock-type 2 isoform X4 [K10419]
* si:dkey-239j18.3 (100001785): cathepsin L [K01365; EC 3.4.22.15]
* itgb3b (100001836): integrin beta-3b precursor [K06493]
* coro1a (100002113): coronin-1A [K13882]
* pik3cb (100002263): phosphatidylinositol 4,5-bisphosphate 3-kinase catalytic subunit beta isoform isoform X1 [K00922; EC 2.7.1.153]
* dctn1b (100003026): dynactin subunit 1 isoform X5 [K04648]
* tcirg1a (100003139): V-type proton ATPase 116 kDa subunit a 3 [K02154]
* atp6ap1a (100004566): ATPase H+ transporting accessory protein 1a precursor [K03662]
* LOC100004744 (100004744): aminopeptidase N [K11140; EC 3.4.11.2]
* mrc2 (100004793): C-type mannose receptor 2 [K06560]
* rilp (100005026): RILP-like protein 1 isoform X1 [K13883]
* si:ch211-274f20.2 (100005358): calnexin-like [K08054]
* vps18 (100005887): vacuolar protein sorting-associated protein 18 homolog [K20181]
* hbl1 (100007982): mannose-binding protein C isoform X2 [K03991]
* atg16l2 (100034627): autophagy-related protein 16-2 isoform X1 [K20868]
* mon1a (100073333): vacuolar fusion protein MON1 [K20195]
* hbl4 (100137128): hexose-binding lectin 4 precursor [K03991]
* mon1ba (100149301): vacuolar fusion protein MON1 [K20195]
* itgav (100151255): integrin alpha-V precursor [K06487]
* mrc1a (100286774): macrophage mannose receptor 1 [K06560]
* dnm1a (100307098): dynamin 1/3 [K01528; EC 3.6.5.5]
* comp (100318854): cartilage oligomeric matrix protein isoform 1 precursor [K04659]
* dynlt1a (100318879): dynein light chain Tctex-type 1 [K10420]
* atg4db (100329304): cysteine protease ATG4 [K08342; EC 3.4.22.-]
* alp3 (100330410): alkaline phosphatase, tissue-nonspecific isozyme precursor [K01077; EC 3.1.3.1]
* LOC100331149 (100331149): oxysterol-binding protein-related protein 1/2 [K20174]
* dnm3b (100331916): dynamin 1/3 [K01528; EC 3.6.5.5]
* thbs1a (100332237): thrombospondin-1 [K16857]
* dync2h1 (100332402): cytoplasmic dynein 2 heavy chain 1 isoform 1 [K10414]
* si:ch73-173p19.2 (100332691): V-type H+-transporting ATPase subunit a [K02154]
* atg7 (100333016): LOW QUALITY PROTEIN: ubiquitin-like modifier-activating enzyme ATG7 [K08337]
* tap1 (100333043): antigen peptide transporter 1 [K05653; EC 7.4.2.14]
* dnm1b (100333543): dynamin 1/3 [K01528; EC 3.6.5.5]
* thbs2a (100535241): thrombospondin-2 [K04659]
* itga2.2 (100536533): integrin alpha-2 [K06481]
* LOC100537272 (100537272): macrophage mannose receptor 1-like [K06560]
* zgc:174154 (100537591): uncharacterized protein LOC100537591 precursor [K01365; EC 3.4.22.15]
* LOC100537765 (100537765): ras-related C3 botulinum toxin substrate 1-like [K04392]
* pla2r1 (100538038): secretory phospholipase A2 receptor [K06560]
* atp6v1c2 (100538220): V-type proton ATPase subunit C 1-B [K02148]
* itgam.1 (101882585): integrin alpha-M isoform X1 [K06461]
* dync1i1a (101883690): cytoplasmic dynein 1 intermediate chain 1 isoform X1 [K10415]
* mhc2dhb (103911540): uncharacterized protein LOC103911540 precursor [K06752]
* atp6v1e1a (108179059): V-type proton ATPase subunit E 1a [K02150]
* sec22ba (114464): vesicle-trafficking protein SEC22b-A [K08517]
* LOC141376742 (141376742): integrin alpha M [K06461]
* sec61a1a (192298): protein transport protein Sec61 subunit alpha-like 1 [K10956]
* atp6v1e1b (192335): V-type proton ATPase subunit E 1 [K02150]
* atp6v0ca (192336): ATPase H+ transporting V0 subunit ca [K02155]
* atp6ap1b (195824): V-type proton ATPase subunit S1b [K03662]
* thbs3a (252849): thrombospondin-3a precursor [K04659]
* thbs4b (252850): thrombospondin-4-B precursor [K04659]
* sec61a1b (266796): protein transport protein Sec61 subunit alpha-like 2 [K10956]
* atp6v1h (286779): V-type proton ATPase subunit H isoform 1 [K02144]
* calr3a (30248): calreticulin 3a precursor [K08057]
* ctslb (30443): cathepsin Lb precursor [K01365; EC 3.4.22.15]
* c3a.2 (30491): complement C3a.2 precursor [K03990]
* mhc2dcb (30763): major histocompatibility complex class II DCB precursor [K06752]
* c3a.1 (321046): complement C3a.1 precursor [K03990]
* calr3b (321315): calreticulin 3b precursor [K08057]
* ctsla (321453): cathepsin La isoform X1 [K01365; EC 3.4.22.15]
* cd63 (321461): CD63 antigen [K06497]
* atp6v0b (321724): V-type proton ATPase 21 kDa proteolipid subunit c'' [K03661]
* si:dkey-239j18.2 (321853): cathepsin L [K01365; EC 3.4.22.15]
* map1lc3b (322425): microtubule-associated protein 1 light chain [K10435]
* anpepb.1 (322533): aminopeptidase N [K11140; EC 3.4.11.2]
* atp6v0d1 (322811): V-type proton ATPase subunit d 1 [K02146]
* stx4 (323735): syntaxin-4 [K13502]
* atp6v0a1a (324307): V-type proton ATPase 116 kDa subunit a isoform 1a [K02154]
* lamp1a (324985): lysosome-associated membrane glycoprotein 1a isoform X1 [K06528]
* mon1bb (325065): vacuolar fusion protein MON1 [K20195]
* calr (325317): calreticulin precursor [K08057]
* atp6v0cb (325402): ATPase H+ transporting V0 subunit cb [K02155]
* gabarapa (326974): GABA(A) receptor-associated protein [K08341]
* rac1a (327204): ras-related C3 botulinum toxin substrate 1 [K04392]
* sec22bb (327277): vesicle-trafficking protein SEC22b-B isoform 2 [K08517]
* tuba4l (327377): tubulin, alpha 4 like [K07374]
* hgs (334175): hepatocyte growth factor-regulated tyrosine kinase substrate [K12182]
* osbpl2b (334206): oxysterol-binding protein-related protein 2b isoform X1 [K20174]
* atp6v1g1 (335025): V-type proton ATPase subunit G 1 [K02152]
* dync1h1 (335110): cytoplasmic dynein 1 heavy chain 1 [K10413]
* zgc:65894 (335798): uncharacterized protein LOC335798 [K07375]
* vamp2 (336281): vesicle-associated membrane protein 2 [K13504]
* atg3 (336632): ubiquitin-like-conjugating enzyme ATG3 [K08343]
* tubb4bb (336681): tubulin beta-4b chain [K07375]
* napsa (336746): napsin-A precursor [K01379; EC 3.4.23.5]
* tuba5 (337223): tubulin alpha 5 [K07374]
* ctss2.2 (337572): cathepsin S, ortholog 2, tandem duplicate 2 precursor [K01368; EC 3.4.22.27]
* atp6v1ab (337583): V-type proton ATPase catalytic subunit A [K02145; EC 7.1.2.2]
* pikfyve (337690): 1-phosphatidylinositol-3-phosphate 5-kinase [K00921; EC 2.7.1.150]
* rab5aa (337737): RAB5A, member RAS oncogene family, a [K07887]
* atp6v1b2a (359839): V-type proton ATPase subunit B, kidney isoform [K02147]
* atp6v1b2b (359840): V-type proton ATPase subunit B, brain isoform [K02147]
* mhc2dga (368614): uncharacterized protein LOC368614 precursor [K06752]
* mhc2dgb (368615): major histocompatibility complex class II DGB precursor [K06752]
* tap2a (368771): antigen peptide transporter 2a [K05654; EC 7.4.2.14]
* mhc2daa (368878): major histocompatibility complex class II DAA precursor [K06752]
* atp6v1c1a (368907): V-type proton ATPase subunit C 1-A [K02148]
* tuba1b (373080): tubulin alpha-1B chain [K07374]
* dynll2a (373083): dynein, light chain, LC8-type 2a [K10418]
* ncf1 (378966): neutrophil cytosol factor 1 [K08011]
* tubb5 (386701): tubulin beta-5 chain [K07375]
* itga5 (386787): integrin alpha-5 precursor [K06484]
* rab5c (386807): ras-related protein Rab-5C [K07889]
* scarb1 (387260): scavenger receptor class B member 1 [K13885]
* ccz1 (393103): vacuolar fusion protein CCZ1, animal type [K27045]
* actr10 (393139): actin-related protein 10 [K16576]
* tuba8l4 (393154): tubulin, alpha 8 like 4 [K07374]
* snap23.1 (393159): synaptosome associated protein 23.1 [K08508]
* vamp7 (393236): vesicle-associated membrane protein 7 [K08515]
* map1lc3c (393268): microtubule-associated protein 1 light chain [K10435]
* cybb (393386): cytochrome b-245 heavy chain [K21421; EC 1.-.-.-]
* ctss1 (393398): cathepsin S, ortholog 1 precursor [K01368; EC 3.4.22.27]
* dync2li1 (393452): cytoplasmic dynein 2 light intermediate chain 1 [K10417]
* cyba (393551): cytochrome b-245 light chain [K08009]
* tuba8l2 (393664): tubulin, alpha 8 like 2 [K07374]
* rabgef1 (393816): Rab5 GDP/GTP exchange factor [K20131]
* becn1 (393846): beclin-1 [K08334]
* rab7a (393902): ras-related protein Rab-7a [K07897; EC 3.6.5.2]
* rabgef1l (393915): Rab5 GDP/GTP exchange factor [K20131]
* atp6v1d (393935): V-type proton ATPase subunit D [K02149]
* rab5ab (393945): RAB5A, member RAS oncogene family, b [K07887]
* alpl (393982): alkaline phosphatase, tissue-nonspecific isozyme [K01077; EC 3.1.3.1]
* uvrag (394044): UV radiation resistance-associated gene protein [K21249]
* atp6v1aa (394110): ATPase H+ transporting V1 subunit Aa [K02145; EC 7.1.2.2]
* dctn2 (394141): dynactin subunit 2 [K10424]
* dynlrb1 (394163): dynein light chain roadblock-type 1 [K10419]
* pik3cd (394174): phosphatidylinositol 4,5-bisphosphate 3-kinase catalytic subunit delta isoform [K00922; EC 2.7.1.153]
* dynlt3 (402901): dynein light chain Tctex-type 3 [K10420]
* ncf4 (403014): neutrophil cytosol factor 4 [K08012]
* gabarapl2 (403036): gamma-aminobutyric acid receptor-associated protein-like 2 [K08341]
* tlr2 (403125): toll-like receptor 2 precursor [K10159]
* tlr1 (403127): toll-like receptor 1 [K05398]
* tlr4ba (403131): toll-like receptor 4b, duplicate a [K10160]
* tlr4bb (403132): toll-like receptor 4b, duplicate b precursor [K10160]
* tlr18 (403133): toll-like receptor 18 precursor [K10159]
* pik3r2 (404211): phosphatidylinositol 3-kinase regulatory subunit beta isoform X1 [K02649]
* syk (405769): spleen tyrosine kinase [K05855; EC 2.7.10.2]
* rab5b (405821): ras-related protein Rab-5B [K07888]
* dynll1 (406297): dynein light chain 1, cytoplasmic [K10418]
* tuba2 (406303): tubulin, alpha 2 [K07374]
* tcirg1b (406342): T cell immune regulator 1, ATPase H+ transporting V0 subunit a3b [K02154]
* mmp9 (406397): matrix metalloproteinase-9 (gelatinase B) [K01403; EC 3.4.24.35]
* map1lc3a (406466): microtubule-associated protein 1 light chain [K10435]
* m6pr (406486): cation-dependent mannose-6-phosphate receptor precursor [K10089]
* dnm2b (406525): dynamin 2 [K23484; EC 3.6.5.5]
* ctsba (406645): cathepsin B precursor [K01363; EC 3.4.22.1]
* actr1b (406681): actin related protein 1B [K16575]
* vamp1a (406707): vesicle associated membrane protein 1a [K13504]
* canx (406757): calnexin precursor [K08054]
* tubb4ba (406811): beta-tubulin family protein [K07375]
* dctn1a (407638): dynactin subunit 1a [K04648]
* stx12 (415141): syntaxin-12 [K13813]
* rac2 (415151): ras-related C3 botulinum toxin substrate 2 [K07860]
* vamp3 (415163): vesicle-associated membrane protein 3 [K13505]
* atg4c (415193): cysteine protease ATG4C [K08342; EC 3.4.22.-]
* rab7b (431725): ras-related protein Rab-7b [K07897; EC 3.6.5.2]
* dctn3 (431767): dynactin subunit 3 [K10425]
* tuba7l (431777): tubulin, alpha 7 like [K07374]
* hvcn1 (436618): voltage-gated hydrogen channel 1 [K22644]
* cd36 (436636): platelet glycoprotein 4 [K06259]
* ctsl.1 (436641): cathepsin L.1 isoform X1 [K01365; EC 3.4.22.15]
* gapvd1 (436693): GTPase-activating protein and VPS9 domain-containing protein 1 [K27566]
* dctn5 (436770): dynactin subunit 5 [K10427]
* sec61g (436772): protein transport protein Sec61 subunit gamma [K07342]
* atp6v1f (436799): V-type proton ATPase subunit F [K02151]
* tuba8l3 (445164): tubulin, alpha 8 like 3 [K07374]
* atg4b (448859): cysteine protease ATG4B [K08342; EC 3.4.22.-]
* vps33a (448942): vacuolar protein sorting-associated protein 33A [K20182]
* zgc:100918 (449549): Ras-related protein rab7-like [K07897; EC 3.6.5.2]
* atp6v1c1b (449655): V-type proton ATPase subunit C 1-B [K02148]
* atp6v0e1 (450017): V-type proton ATPase subunit e 1 [K02153]
* colec11 (492459): collectin-11 precursor [K10066]
* eea1 (492695): early endosome antigen 1 [K12478]
* c3a.6 (494039): complement component c3a, duplicate 6 precursor [K03990]
* atg5 (494180): autophagy protein 5 [K08339]
* si:dkey-13a21.4 (494576): uncharacterized protein LOC494576 [K07897; EC 3.6.5.2]
* alpi.1 (541539): alkaline phosphatase, intestinal, tandem duplicate 1 precursor [K01077; EC 3.1.3.1]
* pik3c3 (548346): phosphatidylinositol 3-kinase catalytic subunit type 3 [K00914; EC 2.7.1.137]
* tubb6 (550458): tubulin, beta 6 class V isoform 1 [K07375]
* ctsk (550475): cathepsin K precursor [K01371; EC 3.4.22.38]
* dctn4 (550479): dynactin subunit 4 isoform 1 [K10426]
* atg16l1 (550552): autophagy-related protein 16-1 [K17890]
* dctn6 (553678): dynactin subunit 6 isoform X1 [K10428]
* atp6v0a1b (553691): V-type proton ATPase 116 kDa subunit a isoform 1b [K02154]
* atp6v0e2 (553767): ATPase H+ transporting V0 subunit E2 [K02153]
* tubb2 (554127): tubulin beta-2A chain [K07375]
* stx18 (554130): syntaxin-18 [K08492]
* atg4a (554140): cysteine protease ATG4A [K08342; EC 3.4.22.-]
* ctss2.1 (554157): cathepsin S, ortholog2, tandem duplicate 1 precursor [K01368; EC 3.4.22.27]
* anpepla (555317): aminopeptidase N [K11140; EC 3.4.11.2]
* anpepa (555478): aminopeptidase N [K11140; EC 3.4.11.2]
* dync1li1 (556103): cytoplasmic dynein 1 light intermediate chain 1 [K10416]
* itgb1a (556734): integrin beta-1a isoform X1 [K05719]
* tap2t (556826): antigen peptide transporter 2-like isoform X1 [K05654; EC 7.4.2.14]
* pik3r1 (557176): phosphatidylinositol 3-kinase regulatory subunit alpha [K02649]
* osbpl2a (557483): oxysterol-binding protein-related protein 2 [K20174]
* itgb2 (557797): integrin beta-2 [K06464]
* dnm3a (557996): dynamin 1/3 [K01528; EC 3.6.5.5]
* tubb1 (558552): tubulin beta-1 chain [K07375]
* colec12 (558942): collectin-12 [K10062]
* cftr (559080): cystic fibrosis transmembrane conductance regulator [K05031; EC 5.6.1.6]
* dnm2a (559334): dynamin 2 [K23484; EC 3.6.5.5]
* mrc1b (559502): macrophage mannose receptor 1b precursor [K06560]
* atp6v0a2b (561117): V-type proton ATPase 116 kDa subunit a isoform 2b [K02154]
* atp6v0a2a (561469): V-type proton ATPase 116 kDa subunit a 2 isoform X1 [K02154]
* dync1i1b (561525): cytoplasmic dynein 1 intermediate chain 1 [K10415]
* dync1i2b (561612): dynein, cytoplasmic 1, intermediate chain 2A-like isoform X1 [K10415]
* rab27b (561717): Ras-related protein Rab-27B [K07886]
* pik3ca (561737): phosphatidylinositol 4,5-bisphosphate 3-kinase catalytic subunit alpha isoform [K00922; EC 2.7.1.153]
* thbs1b (561901): thrombospondin-1 isoform X1 [K16857]
* ncf2 (562473): neutrophil cytosol factor 2 [K08010]
* stx7l (562669): syntaxin-7 isoform X1 [K08488]
* rac1b (562838): ras-related C3 botulinum toxin substrate 1b [K04392]
* vps41 (563215): vacuolar protein sorting-associated protein 41 homolog [K20184]
* lamp1b (563328): lysosome-associated membrane glycoprotein 1b precursor [K06528]
* si:dkey-26g8.5 (563390): uncharacterized protein LOC563390 precursor [K01365; EC 3.4.22.15]
* thbs4a (563429): thrombospondin-4a precursor [K04659]
* itgb5 (563556): integrin beta-5 precursor [K06588]
* pik3r4 (564088): phosphoinositide 3-kinase regulatory subunit 4 isoform X1 [K08333; EC 2.7.11.1]
* itgb3a (564266): integrin beta-3a precursor [K06493]
* c3a.3 (565074): complement C3a.3 precursor [K03990]
* osbpl1a (565503): oxysterol-binding protein-related protein 1 isoform X1 [K20174]
* dynlt1b (565740): dynein light chain Tctex-type 1 [K10420]
* vps11 (565852): vacuolar protein sorting-associated protein 11 homolog [K20179]
* thbs2b (566325): thrombospondin-2 [K04659]
* hbl2 (566971): pulmonary surfactant-associated protein D-like [K03991]
* cts12 (567046): procathepsin L isoform X2 [K01365; EC 3.4.22.15]
* vps39 (567078): vam6/Vps39-like protein isoform X2 [K20183]
* zgc:174153 (567623): uncharacterized protein LOC567623 precursor [K01365; EC 3.4.22.15]
* stx12l (569124): syntaxin-12-like [K13813]
* ctsbb (569298): cathepsin Bb precursor [K01363; EC 3.4.22.1]
* zgc:174855 (569326): uncharacterized protein LOC569326 precursor [K01365; EC 3.4.22.15]
* itgb1b (570216): integrin beta-1b precursor [K05719]
* rab27a (570907): Ras-related protein Rab-27A [K07885]
* atg12 (570965): ubiquitin-like protein ATG12 [K08336]
* mhc2d8.46a (571282): H-2 class II histocompatibility antigen, A-U alpha chain [K06752]
* thbs3b (571317): thrombospondin-3b precursor [K04659]
* marco (571584): macrophage receptor MARCO isoform X1 [K13884]
* dynll2b (572690): dynein, light chain, LC8-type 2b [K10418]
* tuba1c (573122): tubulin alpha-1C chain [K07374]
* tuba1a (573216): tubulin alpha-1A chain [K07374]
* dync1li2 (573266): cytoplasmic dynein 1 light intermediate chain 2 [K10416]
* alpi.2 (574009): intestinal-type alkaline phosphatase precursor [K01077; EC 3.1.3.1]
* actb1 (57934): actin, cytoplasmic 1 [K05692]
* actb2 (57935): actin, cytoplasmic 2 [K05692]
* nos1 (60658): nitric oxide synthase 1 [K13240; EC 1.14.13.39]
* snap23.2 (641321): synaptosomal-associated protein 23.2 [K08508]
* tubb2b (641421): tubulin beta-2b chain [K07375]
* ctsd (65225): cathepsin D precursor [K01379; EC 3.4.23.5]
* dync1i2a (767729): dynein, cytoplasmic 1, intermediate chain 2a [K10415]
* tubb4bl (767746): uncharacterized protein LOC767746 [K07375]
* zgc:158659 (791141): uncharacterized protein isoform X1 [K00922; EC 2.7.1.153]
* mhc1zba (791453): major histocompatibility complex class I ZBA precursor [K06751]
* sec61b (791986): protein transport protein Sec61 subunit beta [K09481]
* tuba8l5 (792024): tubulin, alpha 8 like 5 [K07374]
* rac1l (792699): ras-related C3 botulinum toxin substrate 1 [K04392]
* gabarapb (793200): gamma-aminobutyric acid receptor-associated protein [K08341]
* si:ch211-114n24.6 (795591): tubulin alpha [K07374]
* mhc2d8.35a1 (795595): H-2 class II histocompatibility antigen, A-Q alpha chain [K06752]
* tlr4al (795671): toll-like receptor 4a, like precursor [K10160]
* atg4da (795933): cysteine protease ATG4D [K08342; EC 3.4.22.-]
* vps16 (798985): vacuolar protein sorting-associated protein 16 homolog [K20180]

## Compounds on the reference map, across all species
1-Phosphatidyl-1D-myo-inositol 3-phosphate

## Related pathways
* Lysosome; Endocytosis; Toll-like receptor signaling pathway

## References
* Stuart LM and Ezekowitz RA. Phagocytosis: elegant complexity. Immunity 22:539-50 (2005) doi:10.1016/j.immuni.2005.05.002
* Tjelle TE et al. Phagosome dynamics and function.
* Dupuy AG and Caron E. Integrin-dependent phagocytosis: spreading from microadhesion to new concepts. J Cell Sci 121:1773-83 (2008) doi:10.1242/jcs.018036
* Brumell JH and Grinstein S. Salmonella redirects phagosomal maturation. Curr Opin Microbiol 7:78-84 (2004) doi:10.1016/j.mib.2003.12.005
* Huynh KK et al. LAMP proteins are required for fusion of lysosomes with phagosomes. EMBO J 26:313-24 (2007) doi:10.1038/sj.emboj.7601511
* Luzio JP et al. Lysosomes: fusion and function. Nat Rev Mol Cell Biol 8:622-32 (2007) doi:10.1038/nrm2217
* Sumimoto H. Structure, regulation and evolution of Nox-family NADPH oxidases that produce reactive oxygen species. FEBS J 275:3249-77 (2008) doi:10.1111/j.1742-4658.2008.06488.x
